Transport in Streptococcus chosunensis
Subsystem of 1433516.3 (emmamglass/ProbioticsAndWomensHealth), a genome-scale metabolic model of Streptococcus chosunensis. It holds 41 reactions.
The model file names no subsystems; reactions are grouped by the subsystem or pathway that their identifiers have in BiGG, VMH, KEGG or MetaCyc, so a group may be only a fragment of its pathway.

1. Riboflavin permease (rxn05224_c)
   Riboflavin [extracellular] <-> Riboflavin [cytosol]

2. sulfate transport via sodium symport (rxn12811_c)
   Sulfate [extracellular] + 2 Na+ [extracellular] <-> 2 Na+ [cytosol] + Sulfate [cytosol]

3. sulfate transport in via proton symport (rxn05651_c), EC 2.A.53.-.-
   H+ [extracellular] + Sulfate [extracellular] <-> Sulfate [cytosol] + H+ [cytosol]

4. Abc-Type Manganese Permease Complex (rxn05149_c), EC 3.6.3.35, 3.A.1.15.-, 7.2.2.c
   Mn2+ [extracellular] + H2O [extracellular] + ATP [cytosol] <-> Mn2+ [cytosol] + ADP [cytosol] + Phosphate [cytosol] + H+ [cytosol]

5. deoxycytidine transport via diffusion (extracellular to periplasm) (rxn08317_c)
   Deoxycytidine [extracellular] <-> Deoxycytidine [cytosol]

6. Mannose-6-phosphate transport via phosphate antiport (periplasm) (rxn08879_c)
   2 Phosphate [extracellular] + D-mannose-6-phosphate [extracellular] <-> 2 Phosphate [cytosol] + D-mannose-6-phosphate [cytosol]

7. MAN6P transport in/out via proton symport (rxn05676_c)
   D-mannose-6-phosphate [extracellular] + H+ [extracellular] <-> H+ [cytosol] + D-mannose-6-phosphate [cytosol]

8. calcium efflux  via ABC system (rxn05513_c), EC 3.6.3.-, 3.6.3.8, 7.2.2.h
   H2O [extracellular] + ATP [cytosol] + Ca2+ [extracellular] <-> Ca2+ [cytosol] + ADP [cytosol] + Phosphate [cytosol] + H+ [cytosol]

9. Trans-Rxnavi-26458.Ce.Brachyexp.Adenosine_Adenosine (rxn11000_c)
   Adenosine [extracellular] <-> Adenosine [cytosol]

10. Cotransport of L-histidine and H+ (rxn44825_c)
   2 L-Histidine [extracellular] + 2 H+ [extracellular] <-> 2 L-Histidine [cytosol] + 2 H+ [cytosol]

11. Light_rxn_2 (rxn31585_c)
   3 ADP [cytosol] + 3 Phosphate [extracellular] + 14 H+ [extracellular] <-> 3 H2O [cytosol] + 3 ATP [cytosol] + 11 H+ [cytosol]

12. Trans-Rxnavi-26433.Ce.Brachyexp.2-Deoxyribose_2-Deoxyribose (rxn29369_c)
   Thyminose [extracellular] <-> Thyminose [cytosol]

13. magnesium transport in/out via permease (no H+) (rxn05616_c), EC 1.A.35.-.-
   Mg [extracellular] <-> Mg [cytosol]

14. L-proline transport via ABC system (periplasm) (rxn09187_c), EC 3.6.3.22
   L-Proline [extracellular] + H2O [extracellular] + ATP [cytosol] -> ADP [cytosol] + Phosphate [cytosol] + H+ [cytosol] + L-Proline [cytosol]

15. TRANS-RXN-227.cm (rxn29082_c)
   Citrulline [extracellular] <-> Citrulline [cytosol]

16. Cotransport of L-cysteine and H+ (rxn47074_c)
   2 L-Cysteine [extracellular] + 2 H+ [extracellular] <-> 2 H+ [cytosol] + 2 L-Cysteine [cytosol]

17. sulfate transport exchange via proton symport (rxn10604_c)
   Sulfite [extracellular] + H+ [extracellular] <-> H+ [cytosol] + Sulfite [cytosol]

18. cobalt (Co+2) transport via diffusion (extracellular to periplasm) (rxn08241_c)
   Co2+ [extracellular] <-> Co2+ [cytosol]

19. Thiamine Transport Via Abc System (rxn05177_c), EC 7.6.2.p
   Thiamin [extracellular] + H2O [extracellular] + ATP [cytosol] -> ADP [cytosol] + Phosphate [cytosol] + H+ [cytosol] + Thiamin [cytosol]

20. Nicotinamide Transport (rxn10867_c)
   Nicotinamide [extracellular] <-> Nicotinamide [cytosol]

21. Chloride/Proton Antiport (rxn08233_c)
   2 Cl- [extracellular] + H+ [extracellular] <-> H+ [cytosol] + 2 Cl- [cytosol]

22. Folate Transport (Plasma Membrane) (rxn29888_c)
   Folate [extracellular] <-> Folate [cytosol]

23. Pyridoxine active transporter (COG3601_c)
   H2O [cytosol] + ATP [cytosol] + Pyridoxol [extracellular] -> ADP [cytosol] + Phosphate [cytosol] + H+ [cytosol] + Pyridoxol [cytosol]

24. L-tyrosine transport via diffusion (extracellular to periplasm) (rxn09339_c)
   L-Tyrosine [extracellular] <-> L-Tyrosine [cytosol]

25. Cotransport of L-phenylalanine and H+ (rxn40745_c)
   2 L-Phenylalanine [extracellular] + 2 H+ [extracellular] <-> 2 L-Phenylalanine [cytosol] + 2 H+ [cytosol]

26. Cotransport of L-leucine and H+ (rxn46214_c)
   2 H+ [extracellular] + 2 L-Leucine [extracellular] <-> 2 H+ [cytosol] + 2 L-Leucine [cytosol]

27. Biotin ABC transporter (rxn05223_c)
   BIOT [extracellular] + H2O [extracellular] + ATP [cytosol] -> ADP [cytosol] + Phosphate [cytosol] + H+ [cytosol] + BIOT [cytosol]

28. tryptophan uptake (rxn05222_c)
   L-Tryptophan [extracellular] <-> L-Tryptophan [cytosol]

29. Nonpolar-Amino-Acid-Transporting Atpase (rxn05168_c), EC 3.6.3.22
   L-Valine [extracellular] + H2O [extracellular] + ATP [cytosol] -> ADP [cytosol] + Phosphate [cytosol] + H+ [cytosol] + L-Valine [cytosol]

30. Light_rxn_1 (rxn31584_c)
   2 NADPH [cytosol] + O2 [cytosol] + 14 H+ [cytosol] -> 2 H2O [extracellular] + 2 NADP [cytosol] + 12 H+ [extracellular]

31. Cotransport of L-methionine and H+ (rxn47471_c)
   2 L-Methionine [extracellular] + 2 H+ [extracellular] <-> 2 L-Methionine [cytosol] + 2 H+ [cytosol]

32. sodium independent glutamine/arginine exchange (rxn27379_c)
   L-Arginine [extracellular] + L-Glutamine [extracellular] <-> L-Arginine [cytosol] + L-Glutamine [cytosol]

33. Trans-Rxnbwi-115637.Ce.Maizeexp.Thr_Thr (rxn05300_c)
   H+ [extracellular] + L-Threonine [extracellular] <-> H+ [cytosol] + L-Threonine [cytosol]

34. Nonpolar-Amino-Acid-Transporting Atpase (rxn05179_c), EC 3.6.3.22
   L-Isoleucine [extracellular] + H2O [extracellular] + ATP [cytosol] -> ADP [cytosol] + Phosphate [cytosol] + H+ [cytosol] + L-Isoleucine [cytosol]

35. Cotransport of L-alanine and H+ (rxn47859_c)
   2 L-Alanine [extracellular] + 2 H+ [extracellular] <-> 2 L-Alanine [cytosol] + 2 H+ [cytosol]

36. Cotransport of L-serine and H+ (rxn42988_c)
   2 L-Serine [extracellular] + 2 H+ [extracellular] <-> 2 L-Serine [cytosol] + 2 H+ [cytosol]

37. D-Glucose-ABC transport (rxn05147_c), EC 7.5.2.-
   D-Glucose [extracellular] + H2O [extracellular] + ATP [cytosol] -> ADP [cytosol] + Phosphate [cytosol] + D-Glucose [cytosol] + H+ [cytosol]

38. aspartate-glutamate peroxisomal shuttle (rxn09865_c)
   L-Glutamate [extracellular] + L-Aspartate [extracellular] <-> L-Glutamate [cytosol] + L-Aspartate [cytosol]

39. Trans-Rxnbwi-115362.Ce.Maizeexp.Asn_Asn (rxn05220_c)
   L-Asparagine [extracellular] <-> L-Asparagine [cytosol]

40. L-Lysine Transport Out Via Proton Antiport Reversible (rxn05305_c)
   L-Lysine [extracellular] + H+ [extracellular] <-> L-Lysine [cytosol] + H+ [cytosol]

41. Cotransport of L-glycine and H+ (rxn42058_c)
   2 Glycine [extracellular] + 2 H+ [extracellular] <-> 2 Glycine [cytosol] + 2 H+ [cytosol]